Lipoprotein biosynthesis (diacylglyceryl transfer) in Conyzicola lurida

Class: Protein modification. Proteins placed by automatic annotation (unreviewed entries).

Member: phosphatidylglycerol--prolipoprotein diacylglyceryl transferase (EC 2.5.1.145). Genes: lgt (HD599_001496, A0A841ANH3)
  L-cysteinyl-[prolipoprotein] + a 1,2-diacyl-sn-glycero-3-phospho-(1'-sn-glycerol) = an S-1,2-diacyl-sn-glyceryl-L-cysteinyl-[prolipoprotein] + sn-glycerol 1-phosphate + H(+) [RHEA:56712]
